# FLRT3
Organism: Equus caballus

Receptors in cell-cell communication lists:
- ADGRL1: listed by ConnectomeDB2025; inferred from the human pair; PMID 22405201, 24273166, 30477585
- ADGRL3: listed by ConnectomeDB2025; inferred from the human pair; PMID 22405201, 30477585, 36746957
- FLRT3: listed by ConnectomeDB2025; inferred from the human pair; PMID 16440004, 25374360
- UNC5B: listed by ConnectomeDB2025; inferred from the human pair; PMID 21673655, 26633812
- UNC5C: listed by ConnectomeDB2025; inferred from the human pair; PMID 26633812
- UNC5D: listed by ConnectomeDB2025; inferred from the human pair; PMID 21673655, 26633812